EMBL GEMs Flavobacterium seoulense EM1321: 4 hydroxyphenylacetate catabolism
Organism: Flavobacterium seoulense EM1321
5 reactions and 2 genes.
The model file names no subsystems; reactions are grouped by the subsystem or pathway that their identifiers have in BiGG, VMH, KEGG or MetaCyc, so a group may be only a fragment of its pathway.

1. 4 hydroxyphenylacetate 3 monooxygenase FADH2 (4HOXPACMOF), EC 1.14.14.9
   FADH2 + O2 + 4-Hydroxyphenylacetate => FAD + H2O + 3-4-Dihydroxyphenylacetate  (cytosol)
   Genes: WP_035656918.1

2. 3 4 dihydroxyphenylacetate 2 3 dioxygenase (DHPDO), EC 1.13.11.15
   O2 + 3-4-Dihydroxyphenylacetate => H+ + 2-Hydroxy-5-carboxymethylmuconate-Semialdehyde  (cytosol)

3. 4 carboxy 2 hydroxymuconate 6 semialdehyde dehydrogenase (CMCMSAD), EC 1.2.1.60
   H2O + NAD+ + 2-Hydroxy-5-carboxymethylmuconate-Semialdehyde => 2 H+ + NADH + 5-Carboxymethyl-2-hydroxymuconate  (cytosol)

4. 5 carboxymethyl 2 hydroxymuconate delta isomerase (CMHMI), EC 5.3.3.10
   5-Carboxymethyl-2-hydroxymuconate => 5-Carboxy-2-oxohept-3-enedioate  (cytosol)

5. 5 carboxy 2 oxohept 3 enedioate decarboxylation (OPTCCL)
   H+ + 5-Carboxy-2-oxohept-3-enedioate => CO2 + 2-Hydroxyhepta-2-4-dienedioate  (cytosol)
   Genes: WP_035660494.1

Genes: WP_035656918.1, WP_035660494.1